A KEGG organism pathway
Organism: Sulfurimonas marina (Prokaryotes > Bacteria > Campylobacterota > Sulfurimonas)
Projected from a reference pathway through KEGG orthologs, so not all of it need apply to this organism.
Only part of this genome's gene assignments is listed here.

[Genes]
* ligA (FJR03_03930): NAD-dependent DNA ligase LigA [K01972; EC 6.5.1.2]
* FJR03_01505: replicative DNA helicase [K02314; EC 5.6.2.3]
* FJR03_00145: DNA primase [K02316; EC 2.7.7.101]
* dnaE (FJR03_04915): DNA polymerase III subunit alpha [K02337; EC 2.7.7.7]
* FJR03_00010: DNA polymerase III subunit beta [K02338; EC 2.7.7.7]
* FJR03_03730: 3'-5' exonuclease [K02342; EC 2.7.7.7]
* FJR03_08620: 3'-5' exonuclease [K02342; EC 2.7.7.7]
* FJR03_08475: DNA polymerase III subunit gamma/tau [K02343; EC 2.7.7.7]
* rnhA (FJR03_11065): ribonuclease HI [K03469; EC 3.1.26.4]
* FJR03_00945: ribonuclease HII [K03470; EC 3.1.26.4]

Name of this pathway: DNA replication - Sulfurimonas marina
KEGG pathway smax03030
Class: Genetic Information Processing > Replication and repair
